Pathway: Alanine, aspartate and glutamate metabolism - Anguilla anguilla (European eel)
KEGG pathway aang00250
Organism: Anguilla anguilla (European eel) (Eukaryotes > Animals > Fishes > other Teleostei)
Genes are placed on KEGG's reference pathway by orthology. The organism may not use every step.
Class: Metabolism > Amino acid metabolism

GABA (gamma-Aminobutyrate) shunt (module M00027, complete in this genome):
1. L-Glutamate => 4-Aminobutanoate. L-Glutamate <=> 4-Aminobutanoate + CO2 (R00261, EC 4.1.1.15). Catalysed by glutamate decarboxylase: 118223927, 118233028, gad2 (118226491), gad3 (118234341).
2. 4-Aminobutanoate <=> Succinate semialdehyde. 4-Aminobutanoate + 2-Oxoglutarate <=> Succinate semialdehyde + L-Glutamate (R01648, EC 2.6.1.19). Catalysed by 4-aminobutyrate aminotransferase / (S)-3-amino-2-methylpropionate transaminase: abat (118216403).
3. Succinate semialdehyde => Succinate. Succinate semialdehyde + NAD+ + H2O <=> Succinate + NADH + H+ (R00713, EC 1.2.1.24). Catalysed by succinate-semialdehyde dehydrogenase: aldh5a1 (118224977).

Further reactions:
L-Glutamate <=> Ammonia + 2-Oxoglutarate. L-Glutamate + NAD+ + H2O <=> 2-Oxoglutarate + Ammonia + NADH + H+ (R00243, EC 1.4.1.3). Catalysed by glutamate dehydrogenase (NAD(P)+): 118218030, 118220970.
L-Glutamate <=> Ammonia + 2-Oxoglutarate. L-Glutamate + NADP+ + H2O <=> 2-Oxoglutarate + Ammonia + NADPH + H+ (R00248, EC 1.4.1.3). Catalysed by glutamate dehydrogenase (NAD(P)+): 118218030, 118220970.
L-Glutamate => L-Glutamine. ATP + L-Glutamate + Ammonia <=> ADP + Orthophosphate + L-Glutamine (R00253, EC 6.3.1.2). Catalysed by glutamine synthetase: glula (118229510), glulb (118224530), 118213116.
L-Glutamine => Ammonia + L-Glutamate. L-Glutamine + H2O <=> L-Glutamate + Ammonia (R00256, EC 3.5.1.2, 6.3.5.5). Catalysed by glutaminase: glsl (118215339), 118223248, 118208244, 118214288; carbamoyl-phosphate synthase / aspartate carbamoyltransferase / dihydroorotase: cad (118229767).
Ammonia => Carbamoyl phosphate. 2 ATP + Ammonia + CO2 + H2O <=> 2 ADP + Orthophosphate + Carbamoyl phosphate (R00149, EC 6.3.4.16). Catalysed by carbamoyl-phosphate synthase (ammonia): cps1 (118224050).
L-Glutamine => Carbamoyl phosphate. 2 ATP + L-Glutamine + HCO3- + H2O <=> 2 ADP + Orthophosphate + L-Glutamate + Carbamoyl phosphate (R00575, EC 6.3.5.5). Catalysed by carbamoyl-phosphate synthase / aspartate carbamoyltransferase / dihydroorotase: cad.
2-Oxoglutaramate => 2-Oxoglutarate. 2-Oxoglutaramate + H2O <=> 2-Oxoglutarate + Ammonia (R00269, EC 3.5.1.3). Catalysed by omega-amidase: nit2 (118213602).
L-Glutamine => D-Glucosamine 6-phosphate. L-Glutamine + D-Fructose 6-phosphate <=> L-Glutamate + D-Glucosamine 6-phosphate (R00768, EC 2.6.1.16). Catalysed by glutamine---fructose-6-phosphate transaminase (isomerizing): 118223662, 118206222, 118234942.
L-Glutamine => 5-Phosphoribosylamine. 5-Phosphoribosylamine + Diphosphate + L-Glutamate <=> L-Glutamine + 5-Phospho-alpha-D-ribose 1-diphosphate + H2O (R01072, EC 2.4.2.14). Catalysed by amidophosphoribosyltransferase: ppat (118225699).
(S)-1-Pyrroline-5-carboxylate <=> L-Glutamate. (S)-1-Pyrroline-5-carboxylate + NAD+ + 2 H2O <=> L-Glutamate + NADH + H+ (R00707, EC 1.2.1.88). Catalysed by 1-pyrroline-5-carboxylate dehydrogenase: aldh4a1 (118211556).
(S)-1-Pyrroline-5-carboxylate <=> L-Glutamate. (S)-1-Pyrroline-5-carboxylate + NADP+ + 2 H2O <=> L-Glutamate + NADPH + H+ (R00708, EC 1.2.1.88). Catalysed by 1-pyrroline-5-carboxylate dehydrogenase: aldh4a1.
Citrate => beta-Citryl-L-glutamate. ATP + Citrate + L-Glutamate <=> ADP + Orthophosphate + beta-Citryl-L-glutamate (R10677, EC 6.3.1.17). Catalysed by beta-citrylglutamate/N-acetylaspartylglutamate synthase: rimkla (118208179).
L-Alanine <=> Pyruvate. L-Alanine + 2-Oxoglutarate <=> Pyruvate + L-Glutamate (R00258, EC 2.6.1.2). Catalysed by alanine transaminase: 118215182, 118225536, gpt2 (118227691), 118234438, gpt2l (118234683).
L-Alanine => Pyruvate. L-Alanine + Glyoxylate <=> Pyruvate + Glycine (R00369, EC 2.6.1.44). Catalysed by alanine-glyoxylate transaminase / (R)-3-amino-2-methylpropionate-pyruvate transaminase: agxt2 (118213290); alanine-glyoxylate transaminase / serine-glyoxylate transaminase / serine-pyruvate transaminase: agxtb (118229140), agxta (118224871).
2-Oxosuccinamate => Oxaloacetate. 2-Oxosuccinamate + H2O <=> Oxaloacetate + Ammonia (R00348, EC 3.5.1.3). Catalysed by omega-amidase: nit2.
L-Aspartate <=> Oxaloacetate. L-Aspartate + 2-Oxoglutarate <=> Oxaloacetate + L-Glutamate (R00355, EC 2.6.1.1). Catalysed by aspartate aminotransferase, cytoplasmic: got1l1 (118206233), got1 (118218456), 118221287; aspartate aminotransferase, mitochondrial: got2a (118227172).
L-Aspartate => Oxaloacetate. L-Aspartate + H2O + Oxygen <=> Oxaloacetate + Ammonia + Hydrogen peroxide (R00357, EC 1.4.3.2). Catalysed by L-amino-acid oxidase: il4i1 (118209514).
D-Aspartate => Oxaloacetate. D-Aspartate + H2O + Oxygen <=> Oxaloacetate + Ammonia + Hydrogen peroxide (R00359, EC 1.4.3.1). Catalysed by D-aspartate oxidase: ddo (118233980).
L-Asparagine => L-Aspartate. L-Asparagine + H2O <=> L-Aspartate + Ammonia (R00485, EC 3.5.1.1). Catalysed by L-asparaginase / beta-aspartyl-peptidase: si:dkey-103j14.5 (118217636), asrgl1 (118218411).
L-Aspartate => N-Acetyl-L-aspartate. Acetyl-CoA + L-Aspartate <=> CoA + N-Acetyl-L-aspartate (R00487, EC 2.3.1.17). Catalysed by aspartate N-acetyltransferase: aspnat (118232311).
L-Aspartate <=> L-Asparagine. ATP + L-Aspartate + L-Glutamine + H2O <=> AMP + Diphosphate + L-Asparagine + L-Glutamate (R00578, EC 6.3.5.4). Catalysed by asparagine synthase (glutamine-hydrolysing): asns (118233962).
L-Aspartate => N6-(1,2-Dicarboxyethyl)-AMP. GTP + IMP + L-Aspartate <=> GDP + Orthophosphate + N6-(1,2-Dicarboxyethyl)-AMP (R01135, EC 6.3.4.4). Catalysed by adenylosuccinate synthase: 118229024, 118217702, adss2l (118224338), 118221487.
N6-(1,2-Dicarboxyethyl)-AMP => Fumarate. N6-(1,2-Dicarboxyethyl)-AMP <=> Fumarate + AMP (R01083, EC 4.3.2.2). Catalysed by adenylosuccinate lyase: adsl (118217312).
L-Aspartate => N-Carbamoyl-L-aspartate. Carbamoyl phosphate + L-Aspartate <=> Orthophosphate + N-Carbamoyl-L-aspartate (R01397, EC 2.1.3.2). Catalysed by carbamoyl-phosphate synthase / aspartate carbamoyltransferase / dihydroorotase: cad.
L-Aspartate => N-(L-Arginino)succinate. ATP + L-Citrulline + L-Aspartate <=> AMP + Diphosphate + N-(L-Arginino)succinate (R01954, EC 6.3.4.5). Catalysed by argininosuccinate synthase: ass1 (118212316).
N-(L-Arginino)succinate => Fumarate. N-(L-Arginino)succinate <=> Fumarate + L-Arginine (R01086, EC 4.3.2.1). Catalysed by argininosuccinate lyase: asl (118236263).
N-Acetyl-L-aspartate => N-Acetylaspartylglutamate. ATP + N-Acetyl-L-aspartate + L-Glutamate <=> ADP + Orthophosphate + N-Acetylaspartylglutamate (R10678, EC 6.3.2.41). Catalysed by beta-citrylglutamate/N-acetylaspartylglutamate synthase: rimkla.

Compounds on the reference map, across all species:
Ammonia; Pyruvate; L-Glutamate; 2-Oxoglutarate; Oxaloacetate; L-Alanine; Succinate; L-Aspartate; L-Glutamine; Fumarate; L-Asparagine; Citrate; Carbamoyl phosphate; Succinate semialdehyde; 4-Aminobutanoate; D-Glucosamine 6-phosphate; D-Aspartate; N-Carbamoyl-L-aspartate; 2-Oxoglutaramate; N-Acetyl-L-aspartate; 2-Oxosuccinamate; 5-Phosphoribosylamine; N-(L-Arginino)succinate; N6-(1,2-Dicarboxyethyl)-AMP; (S)-1-Pyrroline-5-carboxylate; N-Acetylaspartylglutamate; beta-Citryl-L-glutamate; N-Acetylaspartylglutamylglutamate

Modules complete in this genome:
GABA (gamma-Aminobutyrate) shunt (M00027)

Related pathways:
Glycolysis / Gluconeogenesis; Citrate cycle (TCA cycle); Arginine biosynthesis; Purine metabolism; Pyrimidine metabolism; Glycine, serine and threonine metabolism; Arginine and proline metabolism; Histidine metabolism; beta-Alanine metabolism; D-Amino acid metabolism; Glutathione metabolism; Amino sugar and nucleotide sugar metabolism; Pyruvate metabolism; Glyoxylate and dicarboxylate metabolism; Butanoate metabolism; Nicotinate and nicotinamide metabolism; Pantothenate and CoA biosynthesis; Porphyrin metabolism; Nitrogen metabolism
